One subsystem of Lelliottia_amnigena_S32_bc32_testmultiplegenomes (TheMEMOLab/SalmonMicrobialGenomeAtlas_SMGA), a genome-scale metabolic model of Lelliottia amnigena: 13 reactions and 25 genes.
The model file names no subsystems; reactions are grouped by the subsystem or pathway that their identifiers have in BiGG, VMH, KEGG or MetaCyc, so a group may be only a fragment of its pathway.

1. Acetyl phosphate phosphohydrolase, EC 3.6.1.7
   H2O + Acetyl phosphate => H+ + Phosphate + Acetate  (cytosol)
   Genes: Lelliottia_amnigena_S32_bc32__testmultiplegenomes.RAST.CDS.815 or Lelliottia_amnigena_S32_bc32__testmultiplegenomes.RAST.CDS.3981

2. S lactaldehyde NAD plus oxidoreductase, EC 1.2.1.-, 1.2.1.21, 1.2.1.22
   H2O + Nicotinamide adenine dinucleotide + L-Lactaldehyde <=> 2 H+ + Nicotinamide adenine dinucleotide - reduced + L-Lactate  (cytosol)
   Genes: Lelliottia_amnigena_S32_bc32__testmultiplegenomes.RAST.CDS.2732 or (Lelliottia_amnigena_S32_bc32__testmultiplegenomes.RAST.CDS.6 or Lelliottia_amnigena_S32_bc32__testmultiplegenomes.RAST.CDS.5) or Lelliottia_amnigena_S32_bc32__testmultiplegenomes.RAST.CDS.2416

3. S Lactate ferricytochrome c 2 oxidoreductase, EC 1.1.2.3
   L-Lactate + 2 Ferricytochrome c-553 <=> 2 H+ + Pyruvate + 2 Ferrocytochrome c-553  (cytosol)
   Genes: Lelliottia_amnigena_S32_bc32__testmultiplegenomes.RAST.CDS.2434

4. ATP pyruvate water phosphotransferase, EC 2.7.9.2
   ATP + H2O + Pyruvate => 3 H+ + Phosphate + AMP + Phosphoenolpyruvate  (cytosol)
   Genes: Lelliottia_amnigena_S32_bc32__testmultiplegenomes.RAST.CDS.429

5. phosphate oxaloacetate carboxy lyase adding phosphatephosphoenolpyruvate forming, EC 4.1.1.31
   H+ + Phosphate + Oxaloacetate <=> H2O + CO2 + Phosphoenolpyruvate  (cytosol)
   Genes: Lelliottia_amnigena_S32_bc32__testmultiplegenomes.RAST.CDS.2794

6. Acetyl CoA formate C acetyltransferase, EC 2.3.1.54
   Pyruvate + Coenzyme A => Acetyl-CoA + Formate  (cytosol)
   Genes: Lelliottia_amnigena_S32_bc32__testmultiplegenomes.RAST.CDS.3443 or Lelliottia_amnigena_S32_bc32__testmultiplegenomes.RAST.CDS.1002 or Lelliottia_amnigena_S32_bc32__testmultiplegenomes.RAST.CDS.898

7. acetyl CoA glyoxylate C acetyltransferase thioester hydrolysing carboxymethyl forming, EC 2.3.3.9, 4.1.3.2
   H2O + Acetyl-CoA + Glyoxylate => H+ + Coenzyme A + L-Malate  (cytosol)
   Genes: Lelliottia_amnigena_S32_bc32__testmultiplegenomes.RAST.CDS.2304 or Lelliottia_amnigena_S32_bc32__testmultiplegenomes.RAST.CDS.2306 or Lelliottia_amnigena_S32_bc32__testmultiplegenomes.RAST.CDS.2305

8. S malate NAD plus oxidoreductase decarboxylating, EC 1.1.1.38, 1.1.1.39
   Nicotinamide adenine dinucleotide + L-Malate => CO2 + Pyruvate + Nicotinamide adenine dinucleotide - reduced  (cytosol)
   Genes: Lelliottia_amnigena_S32_bc32__testmultiplegenomes.RAST.CDS.5633

9. Lactate NAD plus oxidoreductase, EC 1.1.1.28
   Nicotinamide adenine dinucleotide + D-Lactate <=> H+ + Pyruvate + Nicotinamide adenine dinucleotide - reduced  (cytosol)
   Genes: Lelliottia_amnigena_S32_bc32__testmultiplegenomes.RAST.CDS.33 or Lelliottia_amnigena_S32_bc32__testmultiplegenomes.RAST.CDS.4619 or Lelliottia_amnigena_S32_bc32__testmultiplegenomes.RAST.CDS.4621 or Lelliottia_amnigena_S32_bc32__testmultiplegenomes.RAST.CDS.4620 or Lelliottia_amnigena_S32_bc32__testmultiplegenomes.RAST.CDS.4618

10. S Malate NADP plus oxidoreductaseoxaloacetate decarboxylating, EC 1.1.1.40
   Nicotinamide adenine dinucleotide phosphate + L-Malate => CO2 + Pyruvate + Nicotinamide adenine dinucleotide phosphate - reduced  (cytosol)
   Genes: Lelliottia_amnigena_S32_bc32__testmultiplegenomes.RAST.CDS.4348

11. S Malate acceptor oxidoreductase, EC 1.1.5.4
   H+ + Flavin adenine dinucleotide oxidized + L-Malate <=> Oxaloacetate + Flavin adenine dinucleotide reduced  (cytosol)
   Genes: Lelliottia_amnigena_S32_bc32__testmultiplegenomes.RAST.CDS.4535

12. S Lactoylglutathione hydrolase, EC 3.1.2.6
   H2O + lgt_S => H+ + Reduced glutathione + D-Lactate  (cytosol)
   Genes: Lelliottia_amnigena_S32_bc32__testmultiplegenomes.RAST.CDS.1624

13. S Lactoylglutathione methylglyoxal lyase isomerizing, EC 4.4.1.5
   lgt_S <=> Reduced glutathione + Methylglyoxal  (cytosol)
   Genes: Lelliottia_amnigena_S32_bc32__testmultiplegenomes.RAST.CDS.340

Genes: Lelliottia_amnigena_S32_bc32__testmultiplegenomes.RAST.CDS.2434, Lelliottia_amnigena_S32_bc32__testmultiplegenomes.RAST.CDS.429, Lelliottia_amnigena_S32_bc32__testmultiplegenomes.RAST.CDS.3443, Lelliottia_amnigena_S32_bc32__testmultiplegenomes.RAST.CDS.1002, Lelliottia_amnigena_S32_bc32__testmultiplegenomes.RAST.CDS.898, Lelliottia_amnigena_S32_bc32__testmultiplegenomes.RAST.CDS.5633, Lelliottia_amnigena_S32_bc32__testmultiplegenomes.RAST.CDS.4348, Lelliottia_amnigena_S32_bc32__testmultiplegenomes.RAST.CDS.815, Lelliottia_amnigena_S32_bc32__testmultiplegenomes.RAST.CDS.3981, Lelliottia_amnigena_S32_bc32__testmultiplegenomes.RAST.CDS.2794, Lelliottia_amnigena_S32_bc32__testmultiplegenomes.RAST.CDS.2304, Lelliottia_amnigena_S32_bc32__testmultiplegenomes.RAST.CDS.2306, Lelliottia_amnigena_S32_bc32__testmultiplegenomes.RAST.CDS.2305, Lelliottia_amnigena_S32_bc32__testmultiplegenomes.RAST.CDS.33, Lelliottia_amnigena_S32_bc32__testmultiplegenomes.RAST.CDS.4619, Lelliottia_amnigena_S32_bc32__testmultiplegenomes.RAST.CDS.4621, Lelliottia_amnigena_S32_bc32__testmultiplegenomes.RAST.CDS.4620, Lelliottia_amnigena_S32_bc32__testmultiplegenomes.RAST.CDS.4618, Lelliottia_amnigena_S32_bc32__testmultiplegenomes.RAST.CDS.4535, Lelliottia_amnigena_S32_bc32__testmultiplegenomes.RAST.CDS.2732, Lelliottia_amnigena_S32_bc32__testmultiplegenomes.RAST.CDS.6, Lelliottia_amnigena_S32_bc32__testmultiplegenomes.RAST.CDS.5, Lelliottia_amnigena_S32_bc32__testmultiplegenomes.RAST.CDS.2416, Lelliottia_amnigena_S32_bc32__testmultiplegenomes.RAST.CDS.1624, Lelliottia_amnigena_S32_bc32__testmultiplegenomes.RAST.CDS.340

Subsystem: Pyruvate metabolism